Protein homeostasis > ubiquitin-proteasome system > N-degron pathways > Pro/N-degron pathway > GID ubiquitination complex > component GID9
Oryza sativa Japonica Group, MapMan bin assignment (MapMan store resource 541)

Identifier: 19.2.1.3.1.9
Parent bin: Protein homeostasis > ubiquitin-proteasome system > N-degron pathways > Pro/N-degron pathway > GID ubiquitination complex

Genes assigned to this bin (1):
- LOC4337882 (protein MAEA homolog)
